Protein modification > protein folding
Zostera marina, MapMan bin assignment (PLAZA 5.0)

Identifier: 18.13
Parent bin: Protein modification
Child terms with annotated genes: Protein modification > protein folding > protein folding catalyst (Cyclophilin) (21); Protein modification > protein folding > protein folding catalyst (FKBP) (23); Protein modification > protein folding > nascent polypeptide chaperone (TF) (1); Protein modification > protein folding > peptidyl-prolyl isomerase (Parvulin) (3)

Protein modification > protein folding > protein folding catalyst (Cyclophilin) (21):
- Zosma01g06930
- Zosma01g12990
- Zosma01g20030
- Zosma01g27250
- Zosma01g29380
- Zosma01g40710
- Zosma02g03300
- Zosma02g03800
- Zosma03g30000
- Zosma04g22850
- Zosma05g02690
- Zosma05g05880
- Zosma05g24550
- Zosma05g32090
- Zosma05g32100
- Zosma06g01400
- Zosma06g10700
- Zosma06g14080
- Zosma06g29300
- Zosma1015g00030
- Zosma15g00180

Protein modification > protein folding > protein folding catalyst (FKBP) (23):
Zosma01g15100, Zosma01g16230, Zosma01g23850, Zosma01g34140, Zosma02g18870, Zosma02g19420, Zosma02g22670, Zosma03g22110, Zosma03g22580, Zosma03g34520, Zosma04g01310, Zosma04g07290, Zosma04g12140, Zosma05g14650, Zosma05g19810, Zosma05g20380, Zosma06g05430, Zosma06g09720, Zosma06g10220, Zosma06g17030, Zosma06g19090, Zosma07g01280, Zosma15g00080

Protein modification > protein folding > nascent polypeptide chaperone (TF) (1):
- Zosma03g14370

Protein modification > protein folding > peptidyl-prolyl isomerase (Parvulin) (3):
Zosma01g05040, Zosma03g30020, Zosma04g23010
